Chromatin organisation > DNA methylation > RNA-directed DNA methylation (RdDM) pathway > DNA methylation accessory complex (DDR) > component DRD1
Lotus japonicus, MapMan bin assignment (PLAZA 5.0)

Identifier: 12.5.1.14.1
Parent bin: Chromatin organisation > DNA methylation > RNA-directed DNA methylation (RdDM) pathway > DNA methylation accessory complex (DDR)

Genes assigned to this bin (7):
- Lj1g0015165
- Lj3g0000422
- Lj5g0003943
- Lj5g0009315
- Lj5g0015696
- Lj6g0007539
- Lj6g0012773
